AGORA2 Clostridioides difficile ERR2221219: Vitamin B2 metabolism
Organism: Clostridioides difficile ERR2221219
10 reactions and 8 genes.

- D-ribulose 5-phosphate(2-) -> 3,4-dihydroxy-2-butanone 4-phosphate + Formate + H+ in the cytosol. 3,4-Dihydroxy-2-butanone-4-phosphate synthase (EC 4.1.99.12), encoded by ERR2221219.contigs.RAST.CDS.45 and ERR2221219.contigs.RAST.CDS.45. MetaNetX MNXR26412.
- 4-(1-D-Ribitylamino)-5-aminouracil + 3,4-dihydroxy-2-butanone 4-phosphate -> 6,7-Dimethyl-8-(1-D-ribityl)lumazine + 2 H2O + phosphate in the cytosol. riboflavin synthase (EC 2.5.1.9), encoded by ERR2221219.contigs.RAST.CDS.46. MetaNetX MNXR82301.
- 2 6,7-Dimethyl-8-(1-D-ribityl)lumazine -> 4-(1-D-Ribitylamino)-5-aminouracil + Riboflavin in the cytosol. riboflavin synthase (EC 2.5.1.9), encoded by ERR2221219.contigs.RAST.CDS.44. MetaNetX MNXR84099.
- ATP + Riboflavin -> ADP + FMN + H+ in the cytosol. Riboflavin Kinase (EC 2.7.1.26), encoded by ERR2221219.contigs.RAST.CDS.423 and ERR2221219.contigs.RAST.CDS.423. KEGG R00549; MetaNetX MNXR103429.
- ATP + FMN + H+ -> FAD + Diphosphate in the cytosol. FMN Adenylyltransferase (EC 2.7.7.2), encoded by ERR2221219.contigs.RAST.CDS.423 and ERR2221219.contigs.RAST.CDS.423. Rhea 17240; KEGG R00161; MetaNetX MNXR95501.
- GTP + 3 H2O -> 2,5-Diamino-6-hydroxy-4-(5-phosphoribosylamino)-pyrimidine + Formate + 2 H+ + Diphosphate in the cytosol. GTP cyclohydrolase II (EC 3.5.4.25), encoded by ERR2221219.contigs.RAST.CDS.45. MetaNetX MNXR2835.
- 2,5-Diamino-6-hydroxy-4-(5-phosphoribosylamino)-pyrimidine + H2O + H+ -> 5-Amino-6-(5-phosphoribosylamino)uracil + Ammonium in the cytosol. diaminohydroxyphosphoribosylaminopyrimidine deaminase (EC 3.5.4.26), encoded by ERR2221219.contigs.RAST.CDS.43 and ERR2221219.contigs.RAST.CDS.43. MetaNetX MNXR82287.
- 5-Amino-6-(5-phosphoribosylamino)uracil + H+ + NADPH -> 5-Amino-6-(5-phosphoribitylamino)uracil + NADP+ in the cytosol. 5-amino-6-(5-phosphoribosylamino)uracil reductase (EC 1.1.1.193), encoded by ERR2221219.contigs.RAST.CDS.43. MetaNetX MNXR745.
- 5-Amino-6-(5-phosphoribitylamino)uracil + H2O -> 4-(1-D-Ribitylamino)-5-aminouracil + phosphate in the cytosol. pyrimidine phosphatase (EC 3.1.3.-), no gene assigned. MetaNetX MNXR4352.
- ATP + GTP -> AMP + Guanosine 3-diphosphate 5-triphosphate + H+ in the cytosol. GTP diphosphokinase (EC 2.7.6.5), encoded by ERR2221219.contigs.RAST.CDS.1245 or (ERR2221219.contigs.RAST.CDS.1116 or ERR2221219.contigs.RAST.CDS.1488). MetaNetX MNXR69192.